Lipid IV(A) biosynthesis in Acetobacter pasteurianus NBRC 3278

Class: Glycolipid biosynthesis. Proteins placed by automatic annotation (unreviewed entries).

Sub-pathway: lipid IV(A) from (3R)-3-hydroxytetradecanoyl-[acyl-carrier-protein] and UDP-N-acetyl-alpha-D-glucosamine
Step 1 of 6: acyl-[acyl-carrier-protein]--UDP-N-acetylglucosamine O-acyltransferase (EC 2.3.1.129). Genes: lpxA (NBRC3278_0616, A0A401X0Y7)
  a (3R)-hydroxyacyl-[ACP] + UDP-N-acetyl-alpha-D-glucosamine = a UDP-3-O-[(3R)-3-hydroxyacyl]-N-acetyl-alpha-D-glucosamine + holo-[ACP] [RHEA:67812]
Step 2 of 6: UDP-3-O-acyl-N-acetylglucosamine deacetylase (EC 3.5.1.108). Genes: lpxC (NBRC3278_1767, A0A401X4B6)
  a UDP-3-O-[(3R)-3-hydroxyacyl]-N-acetyl-alpha-D-glucosamine + H2O = a UDP-3-O-[(3R)-3-hydroxyacyl]-alpha-D-glucosamine + acetate [RHEA:67816]
Step 6 of 6: tetraacyldisaccharide 4'-kinase (EC 2.7.1.130). Genes: lpxK (NBRC3278_1106, A0A401X2H1)
  a lipid A disaccharide + ATP = a lipid IVA + ADP + H(+) [RHEA:67840]
